Pathway: Glycolysis / Gluconeogenesis - Halorarum halophilum
KEGG pathway halg00010
Organism: Halorarum halophilum (Prokaryotes > Archaea > Methanobacteriota > Halorarum)
Genes are placed on KEGG's reference pathway by orthology. The organism may not use every step.
Class: Metabolism > Carbohydrate metabolism

Glycolysis is the process of converting glucose into pyruvate and generating small amounts of ATP (energy) and NADH (reducing power). It is a central pathway that produces important precursor metabolites: six-carbon compounds of glucose-6P and fructose-6P and three-carbon compounds of glycerone-P, glyceraldehyde-3P, glycerate-3P, phosphoenolpyruvate, and pyruvate. Acetyl-CoA, another important precursor metabolite, is produced by oxidative decarboxylation of pyruvate. When the enzyme genes of this pathway are examined in completely sequenced genomes, the reaction steps of three-carbon compounds from glycerone-P to pyruvate form a conserved core module, which is found in almost all organisms and which sometimes contains operon structures in bacterial genomes. Gluconeogenesis is a synthesis pathway of glucose from noncarbohydrate precursors. It is essentially a reversal of glycolysis with minor variations of alternative paths.

## Gluconeogenesis, oxaloacetate => fructose-6P (module M00003, complete in this genome)
1) Oxaloacetate => Phosphoenolpyruvate. ATP + Oxaloacetate <=> ADP + Phosphoenolpyruvate + CO2 (R00341, EC 4.1.1.49). Catalysed by phosphoenolpyruvate carboxykinase (ATP): HUG10_04005.
2) Phosphoenolpyruvate <=> 2-Phospho-D-glycerate. 2-Phospho-D-glycerate <=> Phosphoenolpyruvate + H2O (R00658, EC 4.2.1.11). Catalysed by enolase 1/2/3: eno (HUG10_04485), eno (HUG10_15175).
3) 2-Phospho-D-glycerate <=> 3-Phospho-D-glycerate (R01518, EC 5.4.2.11, 5.4.2.12). Catalysed by 2,3-bisphosphoglycerate-independent phosphoglycerate mutase: HUG10_01170; 2,3-bisphosphoglycerate-dependent phosphoglycerate mutase: HUG10_11550; 2,3-bisphosphoglycerate-independent phosphoglycerate mutase: HUG10_00020.
4) 3-Phospho-D-glycerate <=> 3-Phospho-D-glyceroyl phosphate. ATP + 3-Phospho-D-glycerate <=> ADP + 3-Phospho-D-glyceroyl phosphate (R01512, EC 2.7.2.3). Catalysed by phosphoglycerate kinase: HUG10_00180.
5) 3-Phospho-D-glyceroyl phosphate <=> D-Glyceraldehyde 3-phosphate. D-Glyceraldehyde 3-phosphate + Orthophosphate + NAD+ <=> 3-Phospho-D-glyceroyl phosphate + NADH + H+ (R01061, EC 1.2.1.12, 1.2.1.59). Catalysed by glyceraldehyde 3-phosphate dehydrogenase (phosphorylating): gap (HUG10_17575); glyceraldehyde-3-phosphate dehydrogenase (NAD(P)+) (phosphorylating): HUG10_00195. Alternatively: D-Glyceraldehyde 3-phosphate + Orthophosphate + NADP+ <=> 3-Phospho-D-glyceroyl phosphate + NADPH + H+ (R01063, EC 1.2.1.59). Catalysed by glyceraldehyde-3-phosphate dehydrogenase (NAD(P)+) (phosphorylating): HUG10_00195.
6) D-Glyceraldehyde 3-phosphate <=> Glycerone phosphate (R01015, EC 5.3.1.1). Catalysed by triosephosphate isomerase (TIM): tpiA (HUG10_05870).
7) Glycerone phosphate + D-Glyceraldehyde 3-phosphate <=> D-Fructose 1,6-bisphosphate. D-Fructose 1,6-bisphosphate <=> Glycerone phosphate + D-Glyceraldehyde 3-phosphate (R01068, EC 4.1.2.13). Catalysed by fructose-bisphosphate aldolase, class I: HUG10_06745; fructose-bisphosphate aldolase / 2-amino-3,7-dideoxy-D-threo-hept-6-ulosonate synthase: HUG10_01095.
8) D-Fructose 1,6-bisphosphate => D-Fructose 6-phosphate. D-Fructose 1,6-bisphosphate + H2O <=> D-Fructose 6-phosphate + Orthophosphate (R00762, EC 3.1.3.11). Catalysed by fructose-1,6-bisphosphatase I: HUG10_06750.

## Pyruvate oxidation, pyruvate => acetyl-CoA (module M00307, complete in this genome)
1) Pyruvate + Thiamin diphosphate => 2-(alpha-Hydroxyethyl)thiamine diphosphate. Pyruvate + Thiamin diphosphate <=> 2-(alpha-Hydroxyethyl)thiamine diphosphate + CO2 (R00014, EC 1.2.4.1). Catalysed by pyruvate dehydrogenase E1 component subunit alpha: HUG10_17875, HUG10_06880, HUG10_09770, HUG10_15120, pdhA (HUG10_02365), pdhA (HUG10_12115); pyruvate dehydrogenase E1 component subunit beta: HUG10_15115, HUG10_06885, HUG10_12110, HUG10_02360.
2) 2-(alpha-Hydroxyethyl)thiamine diphosphate + Enzyme N6-(lipoyl)lysine <=> [Dihydrolipoyllysine-residue acetyltransferase] S-acetyldihydrolipoyllysine + Thiamin diphosphate (R03270, EC 1.2.4.1). Catalysed by pyruvate dehydrogenase E1 component subunit alpha: HUG10_17875, HUG10_06880, HUG10_09770, HUG10_15120, pdhA; pyruvate dehydrogenase E1 component subunit beta: HUG10_15115, HUG10_06885, HUG10_12110, HUG10_02360.
3) [Dihydrolipoyllysine-residue acetyltransferase] S-acetyldihydrolipoyllysine <=> Acetyl-CoA + Enzyme N6-(dihydrolipoyl)lysine. Acetyl-CoA + Enzyme N6-(dihydrolipoyl)lysine <=> CoA + [Dihydrolipoyllysine-residue acetyltransferase] S-acetyldihydrolipoyllysine (R02569, EC 2.3.1.12). Catalysed by pyruvate dehydrogenase E2 component (dihydrolipoyllysine-residue acetyltransferase): HUG10_06890, HUG10_15110, HUG10_12105.
Alternative to steps 1-3: Pyruvate => Acetyl-CoA. Pyruvate + CoA + NAD+ <=> Acetyl-CoA + CO2 + NADH + H+ (R00209, EC 1.2.1.104). Catalysed by pyruvate dehydrogenase E1 component subunit alpha: HUG10_17875, HUG10_06880, HUG10_09770, HUG10_15120, pdhA; pyruvate dehydrogenase E1 component subunit beta: HUG10_15115, HUG10_06885, HUG10_12110, HUG10_02360; dihydrolipoyl dehydrogenase: lpdA (HUG10_12640), lpdA (HUG10_15105); pyruvate dehydrogenase E2 component (dihydrolipoyllysine-residue acetyltransferase): HUG10_06890, HUG10_15110, HUG10_12105. Alternatively: 2 Reduced ferredoxin + Acetyl-CoA + CO2 + 2 H+ <=> 2 Oxidized ferredoxin + Pyruvate + CoA (R01196, EC 1.2.7.1, 1.2.7.11). Catalysed by pyruvate ferredoxin oxidoreductase alpha subunit: HUG10_05790; pyruvate ferredoxin oxidoreductase beta subunit: HUG10_05795; 2-oxoglutarate/2-oxoacid ferredoxin oxidoreductase subunit alpha: HUG10_18045; 2-oxoglutarate/2-oxoacid ferredoxin oxidoreductase subunit beta: HUG10_18040.
4) Enzyme N6-(dihydrolipoyl)lysine <=> Enzyme N6-(lipoyl)lysine. Enzyme N6-(dihydrolipoyl)lysine + NAD+ <=> Enzyme N6-(lipoyl)lysine + NADH + H+ (R07618, EC 1.8.1.4). Catalysed by dihydrolipoyl dehydrogenase: lpdA.

## Glycolysis (Embden-Meyerhof pathway), glucose => pyruvate (module M00001, partly present)
1) alpha-D-Glucose => alpha-D-Glucose 6-phosphate. ATP + alpha-D-Glucose <=> ADP + alpha-D-Glucose 6-phosphate (R01786, EC 2.7.1.2). Catalysed by glucokinase: HUG10_16775.
2) alpha-D-Glucose 6-phosphate <=> D-Fructose 6-phosphate (R13199, EC 5.3.1.9). Catalysed by glucose-6-phosphate isomerase: HUG10_10320.
3) D-Fructose 6-phosphate => D-Fructose 1,6-bisphosphate. Reaction R00756 or R05805. No gene is listed for this step.
4) D-Fructose 1,6-bisphosphate <=> Glycerone phosphate + D-Glyceraldehyde 3-phosphate. Reaction R01068 (HUG10_06745, HUG10_01095), as in step 7 of module M00003.
5) Glycerone phosphate <=> D-Glyceraldehyde 3-phosphate. Reaction R01015 (tpiA), as in step 6 of module M00003.
6) D-Glyceraldehyde 3-phosphate <=> 3-Phospho-D-glyceroyl phosphate. Reaction R01061 (gap, HUG10_00195), as in step 5 of module M00003. Alternatively: Reaction R01063 (HUG10_00195), as in step 5 of module M00003.
7) 3-Phospho-D-glyceroyl phosphate <=> 3-Phospho-D-glycerate. Reaction R01512 (HUG10_00180), as in step 4 of module M00003.
8) 3-Phospho-D-glycerate <=> 2-Phospho-D-glycerate. Reaction R01518 (HUG10_01170, HUG10_11550, HUG10_00020), as in step 3 of module M00003.
9) 2-Phospho-D-glycerate <=> Phosphoenolpyruvate. Reaction R00658 (eno), as in step 2 of module M00003.
10) Phosphoenolpyruvate => Pyruvate. ATP + Pyruvate <=> ADP + Phosphoenolpyruvate (R00200, EC 2.7.1.40). Catalysed by pyruvate kinase: pyk (HUG10_01160).

## Further reactions
beta-D-Glucose => beta-D-Glucose 6-phosphate. ATP + beta-D-Glucose <=> ADP + beta-D-Glucose 6-phosphate (R01600, EC 2.7.1.2). Catalysed by glucokinase: HUG10_16775.
alpha-D-Glucose 6-phosphate <=> beta-D-Glucose 6-phosphate (R02739, EC 5.3.1.9). Catalysed by glucose-6-phosphate isomerase: HUG10_10320.
alpha-D-Glucose 6-phosphate <=> beta-D-Fructose 6-phosphate (R02740, EC 5.3.1.9). Catalysed by glucose-6-phosphate isomerase: HUG10_10320.
Pyruvate <=> Phosphoenolpyruvate. ATP + Pyruvate + H2O <=> AMP + Phosphoenolpyruvate + Orthophosphate (R00199, EC 2.7.9.2). Catalysed by pyruvate, water dikinase: ppsA (HUG10_02005).
Acetyl-CoA => Acetate. ATP + Acetate + CoA <=> ADP + Acetyl-CoA + Orthophosphate (R00229, EC 6.2.1.13). Catalysed by acetate---CoA ligase (ADP-forming) subunit alpha: HUG10_18635; acetate---CoA ligase (ADP-forming) subunit beta: HUG10_18630; acetate---CoA ligase (ADP-forming): HUG10_15260.
Acetate => Acetyl-CoA. ATP + Acetate + CoA <=> AMP + Diphosphate + Acetyl-CoA (R00235, EC 6.2.1.1). Catalysed by acetyl-CoA synthetase: HUG10_05370, HUG10_08305, acs (HUG10_14115).
Acetaldehyde <=> Acetate. Acetaldehyde + NAD+ + H2O <=> Acetate + NADH + H+ (R00710, EC 1.2.1.3). Catalysed by aldehyde dehydrogenase (NAD+): HUG10_18575, HUG10_19105, HUG10_08070, HUG10_15605.
Ethanol <=> Acetaldehyde. Ethanol + NAD+ <=> Acetaldehyde + NADH + H+ (R00754, EC 1.1.1.1). Catalysed by alcohol dehydrogenase: HUG10_01885.
D-Glucose 1-phosphate <=> alpha-D-Glucose 6-phosphate (R00959, EC 5.4.2.2). Catalysed by phosphomannomutase / phosphoglucomutase: glmM (HUG10_12635).

## Compounds on the reference map, across all species
Pyruvate; Acetyl-CoA; D-Glucose; Acetate; Oxaloacetate; Thiamin diphosphate; Phosphoenolpyruvate; Acetaldehyde; D-Fructose 6-phosphate; D-Glucose 1-phosphate; Glycerone phosphate; D-Glyceraldehyde 3-phosphate; (S)-Lactate; 3-Phospho-D-glycerate; beta-D-Glucose; 3-Phospho-D-glyceroyl phosphate; alpha-D-Glucose; D-Fructose 1,6-bisphosphate; Ethanol; 2-Phospho-D-glycerate; alpha-D-Glucose 6-phosphate; 2,3-Bisphospho-D-glycerate; beta-D-Glucose 6-phosphate; Salicin; 2-(alpha-Hydroxyethyl)thiamine diphosphate; Arbutin; Arbutin 6-phosphate; Salicin 6-phosphate; Enzyme N6-(lipoyl)lysine; Enzyme N6-(dihydrolipoyl)lysine; [Dihydrolipoyllysine-residue acetyltransferase] S-acetyldihydrolipoyllysine

## Modules complete in this genome
Glycolysis, core module involving three-carbon compounds (M00002)
Gluconeogenesis, oxaloacetate => fructose-6P (M00003)
Pyruvate oxidation, pyruvate => acetyl-CoA (M00307)

## Related pathways
Citrate cycle (TCA cycle); Pentose phosphate pathway; Starch and sucrose metabolism; Pyruvate metabolism; Propanoate metabolism; Carbon fixation by Calvin cycle
